DNA damage response > DNA repair polymerase activities
Glycine max, MapMan bin assignment (PLAZA 5.0)

Identifier: 14.2
Parent bin: DNA damage response
Child terms with annotated genes: DNA damage response > DNA repair polymerase activities > DNA polymerase eta (POLH) (1); DNA damage response > DNA repair polymerase activities > DNA polymerase theta (TEB) (1); DNA damage response > DNA repair polymerase activities > DNA polymerase kappa (POLK) (2); DNA damage response > DNA repair polymerase activities > DNA polymerase lambda (POLL) (1); DNA damage response > DNA repair polymerase activities > DNA polymerase (REV1) (1); DNA damage response > DNA repair polymerase activities > DNA polymerase zeta heterodimer (2)

DNA damage response > DNA repair polymerase activities > DNA polymerase eta (POLH) (1):
- LOC100780894 (DNA polymerase eta)

DNA damage response > DNA repair polymerase activities > DNA polymerase theta (TEB) (1):
- LOC100813857 (helicase and polymerase-containing protein TEBICHI)

DNA damage response > DNA repair polymerase activities > DNA polymerase kappa (POLK) (2):
- Glyma.01G242400
- LOC100816973 (DNA polymerase kappa)

DNA damage response > DNA repair polymerase activities > DNA polymerase lambda (POLL) (1):
- LOC100820492 (DNA polymerase lambda)

DNA damage response > DNA repair polymerase activities > DNA polymerase (REV1) (1):
- LOC100778409 (DNA repair protein REV1)

DNA damage response > DNA repair polymerase activities > DNA polymerase zeta heterodimer (2):
- LOC100306252 (uncharacterized LOC100306252)
- LOC100777934 (DNA polymerase zeta catalytic subunit)
